Organism: Bacteroides eggerthii 1_2_48FAA
Category: Metabolite Pathway / Metabolic
Propagated by homology from SMP0002093

## Description
NAD kinase is required for converting NAD to NADP in various organisms such as groups of archaea, eubacteria and eukaryotes. For example, NAD kinase has shown its important role for the growth in Salmonella enterica and the importance in E.coli. NADP can be converted back to NAD via facilitation of alkaline phosphatase with water (hydroxylation).

## Reactions among these elements
1. Adenosine triphosphate + NAD => Adenosine diphosphate + NADP; catalysed by NAD kinase
2. NAD => NADP; catalysed by NAD kinase
3. NADP + Water => NAD + Phosphate; catalysed by alkaline phosphatase

## Compounds and other labels in the diagram
Adenosine diphosphate; Adenosine triphosphate; Hydrogen Ion; NAD; NADH; NADP; NADPH; Phosphate; Water

Pathway: NAD Phosphorylation and Dephosphorylation (SMP0357083)